Hydrogen sulfide biosynthesis in Lysinibacillus sphaericus

Class: Sulfur metabolism. Proteins placed by automatic annotation (unreviewed entries).

Sub-pathway: sulfite from sulfate
Step 1 of 3: sulfate adenylyltransferase (EC 2.7.7.4). Genes: sat (FC756_22725, A0A4U2Y2B6)
  sulfate + ATP + H(+) = adenosine 5'-phosphosulfate + diphosphate [RHEA:18133]
Step 2 of 3: adenylyl-sulfate kinase (EC 2.7.1.25). Genes: cysC (FC756_22730, A0A4V5TI58)
  adenosine 5'-phosphosulfate + ATP = 3'-phosphoadenylyl sulfate + ADP + H(+) [RHEA:24152]

Sub-pathway: hydrogen sulfide from sulfite (NADPH route)
Step 1 of 1: assimilatory sulfite reductase (NADPH) (EC 1.8.1.2). Genes: cysI (FC756_22690, A0A4U2Y1E2)
  hydrogen sulfide + 3 NADP(+) + 3 H2O = sulfite + 3 NADPH + 4 H(+) [RHEA:13801]
